# Teichoic acid biosynthesis - Yersinia enterocolitica FORC_002
KEGG pathway yef00552
Organism: Yersinia enterocolitica FORC_002 (Prokaryotes > Bacteria > Enterobacteria > Yersinia)
Derived from the reference map by orthology, which does not show that the pathway is active here.
Class: Metabolism > Glycan biosynthesis and metabolism

Reactions:
* di-trans,poly-cis-Undecaprenyl diphosphate => di-trans,poly-cis-Undecaprenyl phosphate. di-trans,poly-cis-Undecaprenyl diphosphate + H2O <=> di-trans,poly-cis-Undecaprenyl phosphate + Orthophosphate (R05627, EC 3.6.1.27). Catalysed by undecaprenyl-diphosphatase: FORC2_0576; undecaprenyl-diphosphatase: FORC2_1515.
* UDP-N-acetyl-D-glucosamine + di-trans,poly-cis-Undecaprenyl phosphate => N-Acetyl-alpha-D-glucosaminyl-diphospho-ditrans,octacis-undecaprenol. UDP-N-acetyl-D-glucosamine + di-trans,poly-cis-Undecaprenyl phosphate <=> N-Acetyl-alpha-D-glucosaminyl-diphospho-ditrans,octacis-undecaprenol + UMP (R12859, EC 2.7.8.33). Catalysed by UDP-GlcNAc:undecaprenyl-phosphate/decaprenyl-phosphate GlcNAc-1-phosphate transferase: FORC2_3929.
* UDP-N-acetyl-alpha-D-glucosamine => UDP-2-acetamido-4-dehydro-2,6-dideoxyglucose. UDP-N-acetyl-alpha-D-glucosamine <=> UDP-2-acetamido-4-dehydro-2,6-dideoxyglucose + H2O (R10266, EC 4.2.1.135). Catalysed by UDP-N-acetylglucosamine 4,6-dehydratase: FORC2_3043.
